Histidine metabolism - Humibacter sp. BT305
KEGG pathway hum00340
Organism: Humibacter sp. BT305 (Prokaryotes > Bacteria > Actinomycetota > Humibacter)
Genes are placed on KEGG's reference pathway by orthology. The organism may not use every step.
Class: Metabolism > Amino acid metabolism

[Histidine biosynthesis, PRPP => histidine (module M00026, complete in this genome)]
(1) 5-Phospho-alpha-D-ribose 1-diphosphate <=> 1-(5-Phospho-D-ribosyl)-ATP. 1-(5-Phospho-D-ribosyl)-ATP + Diphosphate <=> ATP + 5-Phospho-alpha-D-ribose 1-diphosphate (R01071, EC 2.4.2.17). Catalysed by ATP phosphoribosyltransferase: DVJ78_11570.
(2) 1-(5-Phospho-D-ribosyl)-ATP => Phosphoribosyl-AMP. 1-(5-Phospho-D-ribosyl)-ATP + H2O <=> Phosphoribosyl-AMP + Diphosphate (R04035, EC 3.6.1.31). Catalysed by phosphoribosyl-ATP pyrophosphohydrolase: DVJ78_11565.
(3) Phosphoribosyl-AMP => 5-(5-Phospho-D-ribosylaminoformimino)-1-(5-phosphoribosyl)-imidazole-4-carboxamide. Phosphoribosyl-AMP + H2O <=> 5-(5-Phospho-D-ribosylaminoformimino)-1-(5-phosphoribosyl)-imidazole-4-carboxamide (R04037, EC 3.5.4.19). Catalysed by phosphoribosyl-AMP cyclohydrolase: DVJ78_11580.
(4) 5-(5-Phospho-D-ribosylaminoformimino)-1-(5-phosphoribosyl)-imidazole-4-carboxamide <=> N-(5'-Phospho-D-1'-ribulosylformimino)-5-amino-1-(5''-phospho-D-ribosyl)-4-imidazolecarboxamide (R04640, EC 5.3.1.16). Catalysed by phosphoribosyl isomerase A: DVJ78_14020.
(5) N-(5'-Phospho-D-1'-ribulosylformimino)-5-amino-1-(5''-phospho-D-ribosyl)-4-imidazolecarboxamide => D-erythro-1-(Imidazol-4-yl)glycerol 3-phosphate. N-(5'-Phospho-D-1'-ribulosylformimino)-5-amino-1-(5''-phospho-D-ribosyl)-4-imidazolecarboxamide + L-Glutamine <=> D-erythro-1-(Imidazol-4-yl)glycerol 3-phosphate + 1-(5'-Phosphoribosyl)-5-amino-4-imidazolecarboxamide + L-Glutamate (R04558, EC 4.3.2.10). Catalysed by imidazole glycerol-phosphate synthase subunit HisF: DVJ78_11575; imidazole glycerol-phosphate synthase subunit HisH: DVJ78_14025.
(6) D-erythro-1-(Imidazol-4-yl)glycerol 3-phosphate => 3-(Imidazol-4-yl)-2-oxopropyl phosphate. D-erythro-1-(Imidazol-4-yl)glycerol 3-phosphate <=> 3-(Imidazol-4-yl)-2-oxopropyl phosphate + H2O (R03457, EC 4.2.1.19). Catalysed by imidazoleglycerol-phosphate dehydratase: DVJ78_14030.
(7) 3-(Imidazol-4-yl)-2-oxopropyl phosphate <=> L-Histidinol phosphate. L-Histidinol phosphate + 2-Oxoglutarate <=> 3-(Imidazol-4-yl)-2-oxopropyl phosphate + L-Glutamate (R03243, EC 2.6.1.9). Catalysed by histidinol-phosphate aminotransferase: DVJ78_02780, DVJ78_14035.
(8) L-Histidinol phosphate => L-Histidinol. L-Histidinol phosphate + H2O <=> L-Histidinol + Orthophosphate (R03013, EC 3.1.3.15). Catalysed by histidinol-phosphatase: hisN (DVJ78_10310).
(9) L-Histidinol => L-Histidinal. L-Histidinol + NAD+ <=> L-Histidinal + NADH + H+ (R03012, EC 1.1.1.23). Catalysed by histidinol dehydrogenase: hisD (DVJ78_12880).
(10) L-Histidinal => L-Histidine. L-Histidinal + H2O + NAD+ <=> L-Histidine + NADH + H+ (R01163, EC 1.1.1.23). Catalysed by histidinol dehydrogenase: hisD.

[Further reactions]
* Imidazole-4-acetaldehyde => Imidazole-4-acetate. Imidazole-4-acetaldehyde + NAD+ + H2O <=> Imidazole-4-acetate + NADH + H+ (R04065, EC 1.2.1.3). Catalysed by aldehyde dehydrogenase (NAD+): DVJ78_10730.

[Modules complete in this genome]
* Histidine biosynthesis, PRPP => histidine (M00026)
